# Cell wall organisation > pectin > rhamnogalacturonan I > modification and degradation > glycosyltransferase (MUCI70)

Organism: Lotus japonicus
Source: MapMan bin assignment (MapMan store resource 543)

Genes assigned to this bin (2):
- lotjagi3g1v0272600
- lotjagi4g1v0056700

Identifier: 21.3.2.2.6
Parent bin: Cell wall organisation > pectin > rhamnogalacturonan I > modification and degradation
